Polyprenyl Metabolism in Terriglobus roseus GAS232
Subsystem of EMBL GEMs Terriglobus roseus GAS232, a genome-scale metabolic model of Terriglobus roseus GAS232. It holds 3 reactions and 2 genes.
The model file names no subsystems; reactions are grouped by the subsystem or pathway that their identifiers have in BiGG, VMH, KEGG or MetaCyc, so a group may be only a fragment of its pathway.

reaction | equation | compartment | EC | gene rule | PMID
DPPS: Decaprenyl synthase | Farnesyl diphosphate + 7 Isopentenyl diphosphate -> 7 Diphosphate + All trans Decaprenyl diphosphate | cytosol | 2.5.1.91 | - | -
UDPDPS: Undecaprenyl-diphosphate synthase | Isopentenyl diphosphate + All trans Decaprenyl diphosphate -> Diphosphate + Undecaprenyl diphosphate | cytosol | - | WP_083343442.1 | -
MECDPDH: 2C-methyl-D-erythritol 2,4 cyclodiphosphate dehydratase | 2-C-methyl-D-erythritol 2,4-cyclodiphosphate + H+ -> 1-hydroxy-2-methyl-2-(E)-butenyl 4-diphosphate + H2O | cytosol | - | WP_083343737.1 | -